# Mismatch repair - Branchiostoma belcheri (Belcher's lancelet)
KEGG pathway bbel03430
Organism: Branchiostoma belcheri (Belcher's lancelet) (Eukaryotes > Animals > other Chordates > Cephalochordates)
Projected from a reference pathway through KEGG orthologs, so not all of it need apply to this organism.
Class: Genetic Information Processing > Replication and repair

DNA mismatch repair (MMR) is a highly conserved biological pathway that plays a key role in maintaining genomic stability. MMR corrects DNA mismatches generated during DNA replication, thereby preventing mutations from becoming permanent in dividing cells. MMR also suppresses homologous recombination and was recently shown to play a role in DNA damage signaling. Defects in MMR are associated with genome-wide instability, predisposition to certain types of cancer including HNPCC, resistance to certain chemotherapeutic agents, and abnormalities in meiosis and sterility in mammalian systems. The Escherichia coli MMR pathway has been extensively studied and is well characterized. In E. coli, the mismatch-activated MutS-MutL-ATP complex licenses MutH to incise the nearest unmethylated GATC sequence. UvrD and an exonuclease generate a gap. This gap is filled by pol III and DNA ligase. The GATC sites are then methylated by Dam. Several human MMR proteins have been identified based on their homology to E. coli MMR proteins. These include human homologs of MutS and MutL. Although E. coli MutS and MutL proteins are homodimers, human MutS and MutL homologs are heterodimers. The role of hemimethylated dGATC sites as a signal for strand discrimination is not conserved from E. coli to human. Human MMR is presumed to be nick-directed in vivo, and is thought to discriminate daughter and template strands using a strand-specific nick.

Genes:
* 109475474: DNA polymerase delta subunit 1 [K02327; EC 2.7.7.7]
* 109483591: DNA polymerase delta subunit 2 [K02328]
* 109463581: single-strand DNA-binding protein [K03111]
* 109477914: DNA polymerase delta subunit 3 [K03504]
* 109485732: DNA polymerase delta subunit 4 [K03505]
* 109468020: replication protein A 70 kDa DNA-binding subunit-like isoform X1 [K07466]
* 109463216: DNA mismatch repair protein MLH1 [K08734]
* 109464620: DNA mismatch repair protein MSH2 [K08735]
* 109466040: DNA mismatch repair protein MSH3 [K08736]
* 109476381: DNA mismatch repair protein MSH6 [K08737]
* 109468151: DNA mismatch repair protein MLH3 [K08739]
* 109461724: DNA ligase 1 [K10747; EC 6.5.1.1, 6.5.1.6, 6.5.1.7]
* 109476388: replication factor C subunit 1 [K10754]
* 109463977: replication factor C subunit 4-like [K10755]
* 109467867: replication factor C subunit 2-like [K10755]
* 109468862: replication factor C subunit 5-like [K10756]
* 109487720: replication factor C subunit 3-like [K10756]
* 109482628: DNA mismatch repair protein PMS2 [K10858]
